Organism: Aspergillus aculeatus ATCC 16872. Proteins placed by automatic annotation (unreviewed entries).

Member: molybdopterin-synthase adenylyltransferase (EC 2.7.7.80); molybdopterin synthase sulfurtransferase (EC 2.8.1.11). Genes: uba4 (ASPACDRAFT_77260, A0A1L9WZ82)
  [molybdopterin-synthase sulfur-carrier protein]-C-terminal Gly-Gly + ATP + H(+) = [molybdopterin-synthase sulfur-carrier protein]-C-terminal Gly-Gly-AMP + diphosphate [RHEA:43616]
  [molybdopterin-synthase sulfur-carrier protein]-C-terminal Gly-Gly-AMP + S-sulfanyl-L-cysteinyl-[cysteine desulfurase] + AH2 = [molybdopterin-synthase sulfur-carrier protein]-C-terminal-Gly-aminoethanethioate + L-cysteinyl-[cysteine desulfurase] + A + AMP + 2 H(+) [RHEA:48612]
Member: tRNA carboxymethyluridine synthase (EC 2.3.1.311). Genes: ASPACDRAFT_33599 (A0A1L9WKU2)
  uridine(34) in tRNA + acetyl-CoA + S-adenosyl-L-methionine + H2O = 5-(carboxymethyl)uridine(34) in tRNA + 5'-deoxyadenosine + L-methionine + CoA + 2 H(+) [RHEA:61020]
Other members. Genes: ASPACDRAFT_1905015 (A0A1L9WM73), ASPACDRAFT_46219 (A0A1L9WMH4), ASPACDRAFT_52944 (A0A1L9WR82), ASPACDRAFT_117143 (A0A1L9WXD5), NCS6 (ASPACDRAFT_26912, A0A1L9WXS1), NCS2 (ASPACDRAFT_41976, A0A1L9WZW5), ASPACDRAFT_1863344 (A0A1L9X5N5)

Pathway: 5-methoxycarbonylmethyl-2-thiouridine-tRNA biosynthesis (trna modification) in Aspergillus aculeatus ATCC 16872.
